N(7)-methylguanine-tRNA biosynthesis in Heyndrickxia camelliae

Class: tRNA modification. Proteins placed by automatic annotation (unreviewed entries).

Member: tRNA (guanine(46)-N(7))-methyltransferase (EC 2.1.1.33). Genes: trmB (CWO92_14705, A0A2N3LIC7)
  guanosine(46) in tRNA + S-adenosyl-L-methionine = N(7)-methylguanosine(46) in tRNA + S-adenosyl-L-homocysteine [RHEA:42708]
